Organism: Beta vulgaris
Source: MapMan bin assignment (PLAZA 5.0)

Genes assigned to this bin (3):
- EL10Ac4g09370
- EL10Ac5g11454
- EL10Ac5g11680

MapMan bin: RNA processing > organelle machinery > RNA modification > C-to-U RNA editing > RNA editing factor (OZ)
Identifier: 16.11.3.3.3
Parent bin: RNA processing > organelle machinery > RNA modification > C-to-U RNA editing
